One subsystem of phaeogem Chrysoparadoxa australica, a genome-scale metabolic model of Chrysoparadoxa australica: 4 reactions and 35 genes.

1. 3-hydroxystearoyl-dehydratase
   (3R)-3-hydroxyoctadecanoyl-CoA => (2E)-octadec-2-enoyl-CoA + H2O  (cytosol)
   Genes: (C_australica_Contig_13497_1_1) or (C_australica_Contig_15505_2_1 and C_australica_Contig_395_11_1) or (C_australica_Contig_681_8_2)

2. Palmitate:CoA ligase (AMP-forming)
   palmitate + CoA + ATP => palmitoyl-CoA + diphosphate + AMP  (cytosol)
   Genes: (C_australica_Contig_1544_6_1) or (C_australica_Contig_1609_2_3) or (C_australica_Contig_231_1_1) or (C_australica_Contig_65_34_1) or (C_australica_Contig_999_9_2) or (C_australica_Contig_16486_1_1) or (C_australica_Contig_2979_1_1) or (C_australica_Contig_1712_2_1) or (C_australica_Contig_3710_1_1) or (C_australica_Contig_12965_1_1) or (C_australica_Contig_211_3_1) or (C_australica_Contig_1348_1_5) or (C_australica_Contig_7345_1_1) or (C_australica_Contig_1147_2_6) or (C_australica_Contig_3149_3_1 and C_australica_Contig_2723_1_1 and C_australica_Contig_1147_2_6) or (C_australica_Contig_815_2_2) or (C_australica_Contig_8781_1_1) or (C_australica_Contig_16909_1_1) or (C_australica_Contig_18120_1_1) or (C_australica_Contig_3515_1_1) or (C_australica_Contig_14616_1_1) or (C_australica_Contig_3760_1_1)

3. rxn07572
   malonyl-CoA + palmitoyl-CoA + H+ => 3-oxooctadecanoyl-CoA + CO2 + CoA  (cytosol)
   Genes: (C_australica_Contig_732_1_3) or (C_australica_Contig_1558_3_1) or (C_australica_Contig_874_7_2) or (C_australica_Contig_237_16_1) or (C_australica_Contig_120_13_13)

4. fatty-acid-CoA thioesterase (octadecanoate)
   stearoyl-CoA + H2O => H+ + stearate + CoA  (cytosol)
   Genes: (C_australica_Contig_169_3_2) or (C_australica_Contig_1040_6_9) or (C_australica_Contig_575_9_1)

Genes: C_australica_Contig_732_1_3, C_australica_Contig_1558_3_1, C_australica_Contig_874_7_2, C_australica_Contig_237_16_1, C_australica_Contig_120_13_13, C_australica_Contig_13497_1_1, C_australica_Contig_15505_2_1, C_australica_Contig_395_11_1, C_australica_Contig_681_8_2, C_australica_Contig_1544_6_1, C_australica_Contig_1609_2_3, C_australica_Contig_231_1_1, C_australica_Contig_65_34_1, C_australica_Contig_999_9_2, C_australica_Contig_16486_1_1, C_australica_Contig_2979_1_1, C_australica_Contig_1712_2_1, C_australica_Contig_3710_1_1, C_australica_Contig_12965_1_1, C_australica_Contig_211_3_1, C_australica_Contig_1348_1_5, C_australica_Contig_7345_1_1, C_australica_Contig_1147_2_6, C_australica_Contig_3149_3_1, C_australica_Contig_2723_1_1, C_australica_Contig_815_2_2, C_australica_Contig_8781_1_1, C_australica_Contig_16909_1_1, C_australica_Contig_18120_1_1, C_australica_Contig_3515_1_1, C_australica_Contig_14616_1_1, C_australica_Contig_3760_1_1, C_australica_Contig_169_3_2, C_australica_Contig_1040_6_9, C_australica_Contig_575_9_1

Subsystem: stearate biosynthesis I (animals and fungi)